EMBL GEMs Woeseia oceani XK5: Valine, leucine, and isoleucine metabolism
Organism: Woeseia oceani XK5
20 reactions and 16 genes.
The model file names no subsystems; reactions are grouped by the subsystem or pathway that their identifiers have in BiGG, VMH, KEGG or MetaCyc, so a group may be only a fragment of its pathway.

- H2O + (S)-3-Hydroxyisobutyryl-CoA => CoA + H+ + 3-Hydroxy-2-methylpropanoate in the cytosol. 3-hydroxyisobutyryl-CoA hydrolase (EC 3.1.2.4), no gene assigned.
- NAD+ + 3-Hydroxy-2-methylpropanoate => H+ + NADH + (S)-Methylmalonate semialdehyde in the cytosol. 3-hydroxyisobutyrate dehydrogenase (EC 1.1.1.35), no gene assigned.
- H+ + 2 Pyruvate => (S)-2-Acetolactate + CO2 in the cytosol. Acetolactate synthase (EC 2.2.1.6), encoded by WP_068616513.1 and WP_068616518.1.
- (R)-2,3-Dihydroxy-3-methylbutanoate + NADP+ <=> (S)-2-Acetolactate + H+ + NADPH in the cytosol. Ketol-acid reductoisomerase (2,3-dihydroxy-3-methylbutanoate) (EC 1.1.1.86), encoded by WP_068615759.1.
- O2 + 2 Isobutyryl-CoA => 2 H2O + 2 2-Methylprop-2-enoyl-CoA in the cytosol. Acyl CoA dehydrogenase  isobutyryl CoA (EC 1.3.99.2), encoded by WP_068615743.1.
- (R)-2,3-Dihydroxy-3-methylbutanoate => 3-Methyl-2-oxobutanoate + H2O in the cytosol. Dihydroxy-acid dehydratase (2,3-dihydroxy-3-methylbutanoate) (EC 4.2.1.9), encoded by WP_068615785.1 or WP_068618922.1.
- 3-Methyl-2-oxobutanoate + Acetyl-CoA + H2O => 3-Carboxy-3-hydroxy-4-methylpentanoate + CoA + H+ in the cytosol. 2-isopropylmalate synthase (EC 2.3.3.13), encoded by WP_068615761.1.
- 2-Isopropylmaleate + H2O <=> 3-Carboxy-3-hydroxy-4-methylpentanoate in the cytosol. 2-isopropylmalate hydratase (EC 4.2.1.33), encoded by WP_068615764.1 and WP_068615765.1.
- H2O + NAD+ + L-Valine <=> 3-Methyl-2-oxobutanoate + H+ + NADH + Ammonium in the cytosol. Valine dehydrogenase (EC 1.4.1.23, 1.4.1.9), encoded by WP_068616582.1.
- 2-Oxoglutarate + L-Valine <=> 3-Methyl-2-oxobutanoate + L-Glutamate in the cytosol. Valine transaminase (EC 2.6.1.6), encoded by WP_068615763.1.
- 2-Oxoglutarate + L-Isoleucine <=> (S)-3-Methyl-2-oxopentanoate + L-Glutamate in the cytosol. Isoleucine transaminase (EC 2.6.1.42), encoded by WP_068615763.1.
- 4-Methyl-2-oxopentanoate + L-Glutamate => 2-Oxoglutarate + L-Leucine in the cytosol. Leucine transaminase (irreversible) (EC 2.6.1.67), encoded by WP_068615763.1.
- H2O + L-Leucine + NAD+ <=> 4-Methyl-2-oxopentanoate + H+ + NADH + Ammonium in the cytosol. L leucine dehydrogenase (EC 1.4.1.9), encoded by WP_068616582.1.
- 3-Carboxy-2-hydroxy-4-methylpentanoate + NAD+ => 3-Carboxy-4-methyl-2-oxopentanoate + H+ + NADH in the cytosol. 3-isopropylmalate dehydrogenase (EC 1.1.1.85), encoded by WP_068615766.1.
- 3-Carboxy-4-methyl-2-oxopentanoate + H+ => 4-Methyl-2-oxopentanoate + CO2 in the cytosol. 2-Oxo-4-methyl-3-carboxypentanoate decarboxylation (EC 1.1.1.85), spontaneous (no gene).
- 3-Carboxy-2-hydroxy-4-methylpentanoate <=> 2-Isopropylmaleate + H2O in the cytosol. 3-isopropylmalate dehydratase (EC 4.2.1.33), encoded by WP_068615764.1 and WP_068615765.1.
- L-Threonine => 2-Oxobutanoate + Ammonium in the cytosol. L-threonine deaminase (EC 4.3.1.19), encoded by WP_068612431.1 or WP_068612576.1 or WP_068616527.1 or WP_082990302.1.
- 2-Oxobutanoate + H+ + Pyruvate => (S)-2-Aceto-2-hydroxybutanoate + CO2 in the cytosol. 2-aceto-2-hydroxybutanoate synthase (EC 2.2.1.6), encoded by WP_068616513.1 and WP_068616518.1.
- (S)-2-Aceto-2-hydroxybutanoate + H+ + NADPH <=> (R)-2,3-Dihydroxy-3-methylpentanoate + NADP+ in the cytosol. Ketol-acid reductoisomerase (2-Acetolactate) (EC 1.1.1.86), encoded by WP_068615759.1.
- (R)-2,3-Dihydroxy-3-methylpentanoate => (S)-3-Methyl-2-oxopentanoate + H2O in the cytosol. Dihydroxy-acid dehydratase (2,3-dihydroxy-3-methylpentanoate) (EC 4.2.1.9), encoded by WP_068615785.1 or WP_068618922.1.

Genes: WP_068616513.1, WP_068616518.1, WP_068615743.1, WP_068615785.1, WP_068618922.1, WP_068615763.1, WP_068615766.1, WP_068615764.1, WP_068615765.1, WP_068615761.1, WP_068615759.1, WP_068616582.1, WP_068612431.1, WP_068612576.1, WP_068616527.1, WP_082990302.1